glycerol-3-phosphate to cytochrome bo oxidase electron transfer

Organism: Pseudomonas fluorescens SBW25
Source: PFLU216595Cyc 22.5 (computationally predicted pathway/genome database)

Identifier: PWY0-1561
Pathway class: Aerobic Respiration; Electron Transfer
Evidence: computational

Reactions in order:
1. a ubiquinone + sn-glycerol 3-phosphate [in] => an ubiquinol + glycerone phosphate [in] (EC 1.1.5.3; RXN0-5260)
   enzyme: glycerol-3-phosphate dehydrogenase, encoded by PFLU_RS05650
2. oxygen [in] + 5 H+ [in] + 2 ubiquinol => 2 H2O [in] + 2 ubiquinone + 5 H+ [out] (EC 1.10.3.10; RXN0-5268)
   enzyme: cytochrome ubiquinol oxidase subunit I, encoded by PFLU_RS26270, cyoB (PFLU_RS25215), PFLU_RS09380
   enzyme: cytochrome o ubiquinol oxidase subunit IV, encoded by cyoD (PFLU_RS25205)
   enzyme: cytochrome o ubiquinol oxidase subunit III, encoded by PFLU_RS25210
   enzyme: cytochrome ubiquinol oxidase subunit II, encoded by cyoA (PFLU_RS25220)

Genes (7): PFLU_RS05650, PFLU_RS26270, cyoD, PFLU_RS25210, cyoB, PFLU_RS09380, cyoA
